MapMan bin: RNA processing > mRNA silencing > miRNA pathway > pri-miRNA recruitment factor (STV1)
Species: Oryza sativa ssp. japonica
Database: MapMan bin assignment (PLAZA 5.0)
Identifier: 16.9.2.3
Parent bin: RNA processing > mRNA silencing > miRNA pathway

Genes assigned to this bin (2):
- LOC4339145 (large ribosomal subunit protein eL24)
- LOC4342748 (large ribosomal subunit protein eL24)
